One subsystem of EMBL GEMs Streptomyces noursei ATCC 11455, a genome-scale metabolic model of Streptomyces noursei ATCC 11455: 41 reactions and 25 genes.
The model file names no subsystems; reactions are grouped by the subsystem or pathway that their identifiers have in BiGG, VMH, KEGG or MetaCyc, so a group may be only a fragment of its pathway.

1. 4 aminobutyrate reversible transport in via proton symport
   4-Aminobutanoate [extracellular space] + H+ [extracellular space] ⇌ 4-Aminobutanoate [cytosol] + H+ [cytosol]
   Genes: WP_067351564.1 or WP_067351571.1

2. Acetaldehyde reversible transport
   Acetaldehyde [extracellular space] ⇌ Acetaldehyde [cytosol]
   Genes: none (spontaneous)

3. N-acetylneuraminate proton symport
   N-Acetylneuraminate [extracellular space] + H+ [extracellular space] → N-Acetylneuraminate [cytosol] + H+ [cytosol]
   Genes: WP_099055805.1

4. 2 oxoglutarate reversible transport via symport
   2-Oxoglutarate [extracellular space] + H+ [extracellular space] ⇌ 2-Oxoglutarate [cytosol] + H+ [cytosol]
   Genes: WP_067344935.1

5. L alanine reversible transport via proton symport
   L-Alanine [extracellular space] + H+ [extracellular space] ⇌ L-Alanine [cytosol] + H+ [cytosol]
   Genes: WP_067351074.1

6. D arabinose reversible transport
   D Arabinose [extracellular space] ⇌ D Arabinose [cytosol]

7. L arganine reversible transport via proton symport
   L-Arginine [extracellular space] + H+ [extracellular space] → L-Arginine [cytosol] + H+ [cytosol]
   Genes: WP_067358130.1

8. ARGtiDF
   L-Arginine [extracellular space] ⇌ L-Arginine [cytosol]
   Genes: WP_067353905.1

9. Aspartate transport via proton symport (2 H)
   L-Aspartate [extracellular space] + 2 H+ [extracellular space] → L-Aspartate [cytosol] + 2 H+ [cytosol]
   Genes: WP_067344874.1

10. Benzoate transport (diffusion)
   Benzoate [extracellular space] ⇌ Benzoate [cytosol]
   Genes: none (spontaneous)

11. CO2 transporter via diffusion
   CO2 [extracellular space] ⇌ CO2 [cytosol]
   Genes: none (spontaneous)

12. Deoxyadenosine transport in via proton symport
   Deoxyadenosine [extracellular space] + H+ [extracellular space] → Deoxyadenosine [cytosol] + H+ [cytosol]
   Genes: WP_067350699.1

13. Ethanolamine transport via diffusion  extracellular
   Ethanolamine [extracellular space] ⇌ Ethanolamine [cytosol]

14. Fumarate transport via proton symport (2 H)
   Fumarate [extracellular space] + 2 H+ [extracellular space] → Fumarate [cytosol] + 2 H+ [cytosol]
   Genes: WP_067344874.1

15. D-glucose transport in via proton symport
   D-Glucose [extracellular space] + H+ [extracellular space] → D-Glucose [cytosol] + H+ [cytosol]
   Genes: WP_067343174.1

16. Glyceraldehyde facilitated diffusion
   D-Glyceraldehyde [extracellular space] ⇌ D-Glyceraldehyde [cytosol]
   Genes: WP_067354395.1

17. Glycerol transport via channel
   Glycerol [cytosol] ⇌ Glycerol [extracellular space]
   Genes: WP_067354395.1

18. Glycine reversible transport via proton symport
   Glycine [extracellular space] + H+ [extracellular space] ⇌ Glycine [cytosol] + H+ [cytosol]
   Genes: WP_067351074.1

19. Guanosine transport in via proton symport
   Guanosine [extracellular space] + H+ [extracellular space] → Guanosine [cytosol] + H+ [cytosol]
   Genes: WP_067350699.1

20. Guanine reversible transport via proton symport
   Guanine [extracellular space] + H+ [extracellular space] → Guanine [cytosol] + H+ [cytosol]
   Genes: WP_067347918.1

21. H2O transport via diffusion
   H2O [extracellular space] ⇌ H2O [cytosol]
   Genes: WP_067353633.1 (can also be spontaneous)

22. H2St
   Hydrogen sulfide [extracellular space] ⇌ Hydrogen sulfide [cytosol]
   Genes: none (spontaneous)

23. Hypoxanthine reversible transport via proton symport
   H+ [extracellular space] + Hypoxanthine [extracellular space] → H+ [cytosol] + Hypoxanthine [cytosol]
   Genes: WP_067347918.1

24. Potassium reversible transport  via proton symport
   H+ [extracellular space] + Potassium [extracellular space] → H+ [cytosol] + Potassium [cytosol]
   Genes: WP_067343384.1 or WP_067349345.1 or WP_079142329.1

25. Lactose transport via proton symport
   H+ [extracellular space] + Lactose [extracellular space] ⇌ H+ [cytosol] + Lactose [cytosol]

26. LYStiDF
   L-Lysine [extracellular space] ⇌ L-Lysine [cytosol]
   Genes: WP_067353905.1

27. Malate transport via proton symport (2 H)
   2 H+ [extracellular space] + L-Malate [extracellular space] → 2 H+ [cytosol] + L-Malate [cytosol]
   Genes: WP_067344874.1

28. Sodium proton antiporter  HNA is 11
   Sodium [cytosol] + H+ [extracellular space] → H+ [cytosol] + Sodium [extracellular space]
   Genes: WP_067343277.1 or WP_067351583.1

29. Ammonia reversible transport
   Ammonium [extracellular space] ⇌ Ammonium [cytosol]
   Genes: WP_067346629.1 (can also be spontaneous)

30. NO transport (diffusion)
   Nitric oxide [extracellular space] ⇌ Nitric oxide [cytosol]

31. O2 transport  diffusion
   O2 [extracellular space] ⇌ O2 [cytosol]
   Genes: none (spontaneous)

32. Phosphate reversible transport via symport
   H+ [extracellular space] + Phosphate [extracellular space] ⇌ H+ [cytosol] + Phosphate [cytosol]
   Genes: WP_067348230.1

33. Pantothenate reversible transport via proton symport
   H+ [extracellular space] + (R)-Pantothenate [extracellular space] ⇌ H+ [cytosol] + (R)-Pantothenate [cytosol]
   Genes: WP_067355622.1

34. L proline reversible transport via proton symport
   H+ [extracellular space] + L-Proline [extracellular space] ⇌ H+ [cytosol] + L-Proline [cytosol]
   Genes: WP_067347080.1 or WP_067351074.1 or WP_067358857.1

35. Spermidine transport out via proton antiport
   Spermidine [cytosol] + H+ [extracellular space] → H+ [cytosol] + Spermidine [extracellular space]

36. Succinate transport via proton symport (2 H)
   2 H+ [extracellular space] + Succinate [extracellular space] → 2 H+ [cytosol] + Succinate [cytosol]
   Genes: WP_067344874.1

37. Succinate transport via proton symport
   H+ [extracellular space] + Succinate [extracellular space] ⇌ H+ [cytosol] + Succinate [cytosol]
   Genes: WP_067344874.1 or WP_067346825.1

38. Urea transport via facilitate diffusion
   Urea [extracellular space] ⇌ Urea [cytosol]
   Genes: WP_067354395.1

39. Xanthosine transport in via proton symport
   H+ [extracellular space] + Xanthosine [extracellular space] ⇌ H+ [cytosol] + Xanthosine [cytosol]
   Genes: WP_067350699.1

40. Ornithine transport via diffusion
   Ornithine [extracellular space] ⇌ Ornithine [cytosol]
   Genes: WP_067353905.1

41. Putrescine/ornithine antiporter
   Ornithine [cytosol] + Putrescine [extracellular space] ⇌ Putrescine [cytosol] + Ornithine [extracellular space]
   Genes: WP_067347267.1

Genes: WP_067351564.1, WP_067351571.1, WP_099055805.1, WP_067344935.1, WP_067351074.1, WP_067358130.1, WP_067353905.1, WP_067344874.1, WP_067350699.1, WP_067343174.1, WP_067354395.1, WP_067347918.1, WP_067353633.1, WP_067343384.1, WP_067349345.1, WP_079142329.1, WP_067343277.1, WP_067351583.1, WP_067346629.1, WP_067348230.1, WP_067355622.1, WP_067347080.1, WP_067358857.1, WP_067347267.1, WP_067346825.1

Subsystem: Transport, extracellular